(R)-pantothenate biosynthesis in Acinetobacter qingfengensis

Class: Cofactor biosynthesis. Proteins placed by automatic annotation (unreviewed entries).

Sub-pathway: (R)-pantoate from 3-methyl-2-oxobutanoate
Step 1 of 2: 3-methyl-2-oxobutanoate hydroxymethyltransferase (EC 2.1.2.11). Genes: panB (BJI46_06170, A0A1E7QXD9)
  (6R)-5,10-methylene-5,6,7,8-tetrahydrofolate + 3-methyl-2-oxobutanoate + H2O = 2-dehydropantoate + (6S)-5,6,7,8-tetrahydrofolate [RHEA:11824]

Sub-pathway: beta-alanine from L-aspartate
Step 1 of 1: aspartate 1-decarboxylase (EC 4.1.1.11). Genes: panD (BJI46_00735, A0A1E7RFP1)
  L-aspartate + H(+) = beta-alanine + CO2 [RHEA:19497]

Sub-pathway: (R)-pantothenate from (R)-pantoate and beta-alanine
Step 1 of 1: pantoate--beta-alanine ligase (AMP-forming) (EC 6.3.2.1). Genes: panC (BJI46_06165, A0A1E7QXC6), panC (BJI46_13460, A0A1E7R5S0)
  (R)-pantoate + beta-alanine + ATP = (R)-pantothenate + AMP + diphosphate + H(+) [RHEA:10912]
